# Ribosome - Aeromonas hydrophila MX16A
KEGG pathway aaj03010
Organism: Aeromonas hydrophila MX16A (Prokaryotes > Bacteria > other Gammaproteobacteria > Aeromonas)
Genes are placed on KEGG's reference pathway by orthology. The organism may not use every step.
Class: Genetic Information Processing > Translation

[Genes]
* BOQ57_00215: 16S ribosomal RNA [K01977]
* BOQ57_00585: 16S ribosomal RNA [K01977]
* BOQ57_00860: 16S ribosomal RNA [K01977]
* BOQ57_01585: 16S ribosomal RNA [K01977]
* BOQ57_03710: 16S ribosomal RNA [K01977]
* BOQ57_04295: 16S ribosomal RNA [K01977]
* BOQ57_18365: 16S ribosomal RNA [K01977]
* BOQ57_20570: 16S ribosomal RNA [K01977]
* BOQ57_20935: 16S ribosomal RNA [K01977]
* BOQ57_21895: 16S ribosomal RNA [K01977]
* BOQ57_00230: 23S ribosomal RNA [K01980]
* BOQ57_00600: 23S ribosomal RNA [K01980]
* BOQ57_00870: 23S ribosomal RNA [K01980]
* BOQ57_01595: 23S ribosomal RNA [K01980]
* BOQ57_03725: 23S ribosomal RNA [K01980]
* BOQ57_04305: 23S ribosomal RNA [K01980]
* BOQ57_18355: 23S ribosomal RNA [K01980]
* BOQ57_20560: 23S ribosomal RNA [K01980]
* BOQ57_20925: 23S ribosomal RNA [K01980]
* BOQ57_21885: 23S ribosomal RNA [K01980]
* rrf (BOQ57_00235): 5S ribosomal RNA [K01985]
* rrf (BOQ57_00605): 5S ribosomal RNA [K01985]
* rrf (BOQ57_00875): 5S ribosomal RNA [K01985]
* rrf (BOQ57_00885): 5S ribosomal RNA [K01985]
* rrf (BOQ57_01600): 5S ribosomal RNA [K01985]
* rrf (BOQ57_03730): 5S ribosomal RNA [K01985]
* rrf (BOQ57_04310): 5S ribosomal RNA [K01985]
* rrf (BOQ57_18350): 5S ribosomal RNA [K01985]
* rrf (BOQ57_20555): 5S ribosomal RNA [K01985]
* rrf (BOQ57_20920): 5S ribosomal RNA [K01985]
* rrf (BOQ57_21880): 5S ribosomal RNA [K01985]
* BOQ57_08875: 30S ribosomal protein S1 [K02945]
* BOQ57_05695: 30S ribosomal protein S2 [K02967]
* BOQ57_01470: 30S ribosomal protein S3 [K02982]
* BOQ57_01560: 30S ribosomal protein S4 [K02986]
* BOQ57_01525: 30S ribosomal protein S5 [K02988]
* BOQ57_03485: 30S ribosomal protein S6 [K02990]
* BOQ57_20955: 30S ribosomal protein S7 [K02992]
* BOQ57_01510: 30S ribosomal protein S8 [K02994]
* BOQ57_20375: 30S ribosomal protein S9 [K02996]
* BOQ57_01435: 30S ribosomal protein S10 [K02946]
* BOQ57_01555: 30S ribosomal protein S11 [K02948]
* BOQ57_20960: 30S ribosomal protein S12 [K02950]
* BOQ57_01550: 30S ribosomal protein S13 [K02952]
* rpsN (BOQ57_01505): 30S ribosomal protein S14 [K02954]
* BOQ57_16895: 30S ribosomal protein S15 [K02956]
* BOQ57_03260: 30S ribosomal protein S16 [K02959]
* BOQ57_01485: 30S ribosomal protein S17 [K02961]
* BOQ57_03490: 30S ribosomal protein S18 [K02963]
* BOQ57_01460: 30S ribosomal protein S19 [K02965]
* BOQ57_03335: 30S ribosomal protein S20 [K02968]
* BOQ57_04120: 30S ribosomal protein S21 [K02970]
* BOQ57_21010: 50S ribosomal protein L1 [K02863]
* BOQ57_01455: 50S ribosomal protein L2 [K02886]
* BOQ57_01440: 50S ribosomal protein L3 [K02906]
* BOQ57_01445: 50S ribosomal protein L4 [K02926]
* BOQ57_01500: 50S ribosomal protein L5 [K02931]
* BOQ57_01515: 50S ribosomal protein L6 [K02933]
* BOQ57_03495: 50S ribosomal protein L9 [K02939]
* BOQ57_21005: 50S ribosomal protein L10 [K02864]
* BOQ57_21015: 50S ribosomal protein L11 [K02867]
* BOQ57_21000: 50S ribosomal protein L7/L12 [K02935]
* BOQ57_20380: 50S ribosomal protein L13 [K02871]
* BOQ57_01490: 50S ribosomal protein L14 [K02874]
* BOQ57_01535: 50S ribosomal protein L15 [K02876]
* BOQ57_01475: 50S ribosomal protein L16 [K02878]
* BOQ57_01570: 50S ribosomal protein L17 [K02879]
* BOQ57_01520: 50S ribosomal protein L18 [K02881]
* BOQ57_03275: 50S ribosomal protein L19 [K02884]
* BOQ57_10645: 50S ribosomal protein L20 [K02887]
* BOQ57_04605: 50S ribosomal protein L21 [K02888]
* BOQ57_01465: 50S ribosomal protein L22 [K02890]
* BOQ57_01450: 50S ribosomal protein L23 [K02892]
* BOQ57_01495: 50S ribosomal protein L24 [K02895]
* BOQ57_11570: 50S ribosomal protein L25 [K02897]
* BOQ57_04610: 50S ribosomal protein L27 [K02899]
* BOQ57_00675: 50S ribosomal protein L28 [K02902]
* BOQ57_01480: 50S ribosomal protein L29 [K02904]
* BOQ57_01530: 50S ribosomal protein L30 [K02907]
* BOQ57_09630: 50S ribosomal protein L31 [K02909]
* BOQ57_21665: 50S ribosomal protein L31 [K02909]
* BOQ57_11080: 50S ribosomal protein L32 [K02911]
* BOQ57_00680: 50S ribosomal protein L33 [K02913]
* BOQ57_00025: 50S ribosomal protein L34 [K02914]
* BOQ57_10640: 50S ribosomal protein L35 [K02916]
* BOQ57_01545: 50S ribosomal protein L36 [K02919]
* BOQ57_09625: 50S ribosomal protein L36 [K02919]
